Organism: Rummeliibacillus stabekisii. Proteins placed by automatic annotation (unreviewed entries).

Sub-pathway: spermidine from putrescine
Step 1 of 1: spermidine synthase (EC 2.5.1.16). Genes: speE (ATY39_05650, A0A143HBX0)
  S-adenosyl 3-(methylsulfanyl)propylamine + putrescine = S-methyl-5'-thioadenosine + spermidine + H(+) [RHEA:12721]

Pathway: spermidine biosynthesis (amine and polyamine biosynthesis) in Rummeliibacillus stabekisii.
